Glycine and Serine Metabolism in Halorhodospira halophila SL1
Subsystem of EMBL GEMs Halorhodospira halophila SL1, a genome-scale metabolic model of Halorhodospira halophila SL1. It holds 7 reactions and 7 genes.
The model file names no subsystems; reactions are grouped by the subsystem or pathway that their identifiers have in BiGG, VMH, KEGG or MetaCyc, so a group may be only a fragment of its pathway.

- ATP + (R)-Glycerate → D-Glycerate 2-phosphate + ADP + H+ in the cytosol. Glycerate kinase (EC 2.7.1.31), encoded by WP_011814065.1.
- 3-Phospho-D-glycerate + Nicotinamide adenine dinucleotide → 3-Phosphohydroxypyruvate + H+ + Nicotinamide adenine dinucleotide - reduced in the cytosol. Phosphoglycerate dehydrogenase (EC 1.1.1.95), encoded by WP_011813378.1.
- 3-Phosphohydroxypyruvate + L-Glutamate → 2-Oxoglutarate + O-Phospho-L-serine in the cytosol. Phosphoserine transaminase (EC 2.6.1.52), encoded by WP_011813379.1.
- H2O + O-Phospho-L-serine → Phosphate + L-Serine in the cytosol. Phosphoserine phosphatase (L-serine) (EC 3.1.3.3), encoded by WP_011813685.1 or WP_041595115.1.
- L-Serine + 5,6,7,8-Tetrahydrofolate ⇌ Glycine + H2O + 5,10-Methylenetetrahydrofolate in the cytosol. Glycine hydroxymethyltransferase, reversible (EC 2.1.2.1), encoded by WP_011813701.1.
- Acetyl-CoA + Glycine ⇌ L-2-Amino-3-oxobutanoate + Coenzyme A in the cytosol. Glycine C-acetyltransferase (EC 2.3.1.37), no gene assigned.
- L-Serine → Ammonium + Pyruvate in the cytosol. L-serine deaminase (EC 4.3.1.19), encoded by WP_011813975.1.